Organism: Saccharothrix saharensis. Proteins placed by automatic annotation (unreviewed entries).

Member: assimilatory sulfite reductase (ferredoxin) (EC 1.8.7.1). Genes: FHX81_3377 (A0A543JDU4)
  hydrogen sulfide + 6 oxidized [2Fe-2S]-[ferredoxin] + 3 H2O = sulfite + 6 reduced [2Fe-2S]-[ferredoxin] + 7 H(+) [RHEA:23132]

Pathway: nitrate reduction (assimilation) (nitrogen metabolism) in Saccharothrix saharensis.
